Chst2
Organism: Mus musculus (translated from human by orthology)
Evidence: text mining, prediction, high-throughput screens or automatic expansion of pathway diagrams; not curated as such by hand
Identifier: Q80WV3
Protein name: Carbohydrate sulfotransferase 2

Text-mined or predicted regulation:
- Transcription factors without a cited paper, each regulates transcription of Chst2: Ctcf, E2f1, E2f4, Fos, Foxa1, Znf263 [PAZAR, DoRothEA confidence D]; Egr1 [HOCOMOCO, PAZAR, DoRothEA confidence C]